One subsystem of Path2Models BMID000000141930, a genome-scale metabolic model of Pyrenophora teres f. teres (strain 0-1): 5 reactions and 7 genes.
The model assigns no subsystems; reactions are grouped by the KEGG pathway of their KEGG reaction, so a group may be only a fragment of its pathway. Arrows are two-way because the pipeline did not curate directions.

- H2O + crotonoyl-CoA(4-) <=> (S)-3-hydroxybutanoyl-CoA(4-) in the intracellular. (S)-3-Hydroxybutanoyl-CoA hydro-lyase (EC 4.2.1.-, 4.2.1.116, 4.2.1.17, 4.2.1.55), encoded by PTT_08706.
- H(+) + acetoacetyl-CoA(4-) + NADPH <=> (S)-3-hydroxybutanoyl-CoA(4-) + NADP(+) in the intracellular. (S)-3-Hydroxybutanoyl-CoA:NADP+ oxidoreductase (EC 1.1.1.157, 1.1.1.35), encoded by PTT_08712.
- CoA + acetoacetyl-CoA(4-) <=> 2 acetyl-CoA(4-) in the intracellular. Acetyl-CoA:acetyl-CoA C-acetyltransferase (EC 2.3.1.16, 2.3.1.9), encoded by PTT_11734 or PTT_13196.
- 2 H(+) + cis,cis-muconate <=> catechol + dioxygen in the intracellular. Catechol:oxygen 1,2-oxidoreductase(decyclizing) (EC 1.13.11.1), encoded by PTT_12394 or PTT_18719.
- H(+) + 2-(carboxylatomethyl)-5-oxo-2,5-dihydro-2-furoate(2-) <=> CO(2) + 5-oxo-4,5-dihydro-2-furylacetate in the intracellular. 4-Carboxymuconolactone carboxy-lyase (EC 4.1.1.44), encoded by PTT_18755.

Genes: PTT_08706, PTT_11734, PTT_13196, PTT_08712, PTT_12394, PTT_18719, PTT_18755

Subsystem: Benzoate degradation